Pathway: Protein processing in endoplasmic reticulum - Acidovorax temperans
KEGG pathway atem04141
Organism: Acidovorax temperans (Prokaryotes > Bacteria > Betaproteobacteria > Acidovorax)
The steps and any description are KEGG's general ones. This genome's genes are matched to them by orthology.
Class: Genetic Information Processing > Folding, sorting and degradation

Genes
htpG (PQV96_18160): molecular chaperone HtpG [K04079]
PQV96_04635: Hsp20/alpha crystallin family protein [K13993]
PQV96_11725: Hsp20/alpha crystallin family protein [K13993]
hsp20-GI (PQV96_11745): small heat shock protein sHSP20-GI [K13993]
PQV96_12625: Hsp20/alpha crystallin family protein [K13993]
